Organism: Catenisphaera adipataccumulans. Proteins placed by automatic annotation (unreviewed entries).

Sub-pathway: CoA from (R)-pantothenate
Step 1 of 5: pantothenate kinase (EC 2.7.1.33). Genes: coaX (HNQ47_001509, A0A7W8FXZ6)
  (R)-pantothenate + ATP = (R)-4'-phosphopantothenate + ADP + H(+) [RHEA:16373]
Step 3 of 5: phosphopantothenoylcysteine decarboxylase (EC 4.1.1.36); phosphopantothenate--cysteine ligase (CTP) (EC 6.3.2.5). Genes: coaBC (HNQ47_001510, A0A7W8FVT1)
  N-[(R)-4-phosphopantothenoyl]-L-cysteine + H(+) = (R)-4'-phosphopantetheine + CO2 [RHEA:16793]
  (R)-4'-phosphopantothenate + L-cysteine + CTP = N-[(R)-4-phosphopantothenoyl]-L-cysteine + CMP + diphosphate + H(+) [RHEA:19397]
Step 4 of 5: pantetheine-phosphate adenylyltransferase (EC 2.7.7.3). Genes: coaD (HNQ47_000033, A0A7W8CY04)
  (R)-4'-phosphopantetheine + ATP + H(+) = 3'-dephospho-CoA + diphosphate [RHEA:19801]
Step 5 of 5: dephospho-CoA kinase (EC 2.7.1.24). Genes: coaE (HNQ47_001823, A0A7W8D0I8)
  3'-dephospho-CoA + ATP = ADP + CoA + H(+) [RHEA:18245]

Pathway: coenzyme A biosynthesis (cofactor biosynthesis) in Catenisphaera adipataccumulans.
